Ligand: MATN1
Organism: Canis lupus familiaris

Receptors in cell-cell communication lists:
1. ITGA1: listed by ConnectomeDB2025; inferred from the human pair; PMID 10196235
2. ITGB1: listed by ConnectomeDB2025; inferred from the human pair; PMID 10196235